Organism: Capsicum annuum
Source: MapMan bin assignment (PLAZA 5.0)

Genes assigned to this bin (1):
- CAN.G660.9

MapMan bin: Secondary metabolism > terpenoids > carotenoid biosynthesis > xanthophylls > zeaxanthin epoxidase (ZEP)
Identifier: 9.1.6.2.3
Parent bin: Secondary metabolism > terpenoids > carotenoid biosynthesis > xanthophylls
